A KEGG organism pathway
Organism: Methylotenera versatilis (Prokaryotes > Bacteria > Betaproteobacteria > Methylotenera)
The steps and any description are KEGG's general ones. This genome's genes are matched to them by orthology.

Reactions
- Geranylgeranyl diphosphate => Prephytoene diphosphate. 2 Geranylgeranyl diphosphate <=> Diphosphate + Prephytoene diphosphate (R02065, EC 2.5.1.32). Catalysed by 15-cis-phytoene synthase: M301_1428.
- Prephytoene diphosphate => 15-cis-Phytoene. Prephytoene diphosphate <=> Diphosphate + 15-cis-Phytoene (R04218, EC 2.5.1.32). Catalysed by 15-cis-phytoene synthase: M301_1428.
- Prephytoene diphosphate => 15-cis-Phytoene. Prephytoene diphosphate <=> all-trans-Phytoene + Diphosphate (R07270, EC 2.5.1.32). Catalysed by 15-cis-phytoene synthase: M301_1428.

The pathway described above: Carotenoid biosynthesis - Methylotenera versatilis
KEGG pathway meh00906
Class: Metabolism > Metabolism of terpenoids and polyketides
